Calvin cycle in Albidovulum inexpectatum

Class: Carbohydrate biosynthesis. Proteins placed by automatic annotation (unreviewed entries).

Other members. Genes: LV82_02860 (A0A2S5JDE6)
